Aromatic Compounds Degradation, B Ketoadipate pathway in Alkalibacter saccharofermentans DSM 14828
Subsystem of EMBL GEMs Alkalibacter saccharofermentans DSM 14828, a genome-scale metabolic model of Alkalibacter saccharofermentans DSM 14828. It holds 5 reactions and 1 gene.
The model file names no subsystems; reactions are grouped by the subsystem or pathway that their identifiers have in BiGG, VMH, KEGG or MetaCyc, so a group may be only a fragment of its pathway.

1. Dehydroshikimate dehydratase, EC 4.2.1.118
   3-Dehydroshikimate → H2O + 3,4-Dihydroxybenzoate  (cytosol)

2. Protocatechuate 3 4 dioxygenase, EC 1.13.11.3
   O2 + 3,4-Dihydroxybenzoate → 2 H+ + Cis,cis-Butadiene-1,2,4-tricarboxylate  (cytosol)

3. MUCCY kt, EC 5.5.1.2
   H+ + Cis,cis-Butadiene-1,2,4-tricarboxylate → 4-Carboxymuconolactone  (cytosol)

4. 4CMLCL kt, EC 4.1.1.44
   H+ + 4-Carboxymuconolactone → CO2 + 5-Oxo-4,5-dihydrofuran-2-acetate  (cytosol)

5. 3-oxoadipate enol-lactone hydrolase, EC 3.1.1.24
   H2O + 5-Oxo-4,5-dihydrofuran-2-acetate → H+ + 3-Oxoadipate  (cytosol)
   Genes: WP_073271603.1